Synechococcus sp. MEDNS5

Carbohydrate-active enzymes of this genome, by CAZy family (locus or protein name [GenBank protein]).
Taxonomy ID: 1442554
Lineage: cellular organisms; Bacteria; Terrabacteria group; Cyanobacteriota/Melainabacteria group; Cyanobacteriota; Cyanophyceae; Synechococcales; Synechococcaceae; Synechococcus; unclassified Synechococcus
Glycoside Hydrolases (GH) in 17 proteins; GlycosylTransferases (GT) in 36 proteins; Carbohydrate Esterases (CE) in 2 proteins; Carbohydrate-Binding Modules (CBM) in 6 proteins

GH3 (1): SynMEDNS5_02455 [QNJ07144.1]
GH13 (3): SynMEDNS5_00577 [QNJ05314.1]; SynMEDNS5_02728 [QNJ07415.1]; SynMEDNS5_00574 [QNJ05311.1]
GH23 (2): SynMEDNS5_01464 [QNJ06185.1]; SynMEDNS5_00331 [QNJ05084.1]
GH38 (1): SynMEDNS5_00316 [QNJ05069.1]
GH57 (1): SynMEDNS5_01684 [QNJ06399.1]
GH77 (1): SynMEDNS5_01645 (fragment) [QNJ06361.1]
GH100 (1): SynMEDNS5_00558 [QNJ05300.1]
GH104 (2): SynMEDNS5_01257 [QNJ05981.1]; SynMEDNS5_00834 [QNJ05562.1]
GH116 (1): SynMEDNS5_01839 [QNJ06553.1]
GHnc (1): SynMEDNS5_00782 [QNJ05511.1]
GT2 (7): SynMEDNS5_00063 [QNJ04829.1]; SynMEDNS5_00751 [QNJ05481.1]; SynMEDNS5_00409 (fragment) [QNJ05159.1]; SynMEDNS5_00158 [QNJ04922.1]; SynMEDNS5_00591 [QNJ05324.1]; SynMEDNS5_01382 [QNJ06105.1]; SynMEDNS5_02456 [QNJ07145.1]
GT4 (11): SynMEDNS5_00208 [QNJ04969.1]; SynMEDNS5_00168 (fragment) [QNJ04931.1]; SynMEDNS5_00203 [QNJ04964.1]; SynMEDNS5_00603 [QNJ05336.1]; SynMEDNS5_00054 [QNJ04820.1]; SynMEDNS5_00085 [QNJ04850.1]; SynMEDNS5_00166 [QNJ04929.1]; SynMEDNS5_02075 [QNJ06781.1]; SynMEDNS5_00163 (fragment) [QNJ04926.1]; SynMEDNS5_02796 [QNJ07484.1]; SynMEDNS5_00167 (fragment) [QNJ04930.1]
GT5 (1): SynMEDNS5_01076 [QNJ05805.1]
GT19 (1): SynMEDNS5_02146 [QNJ06849.1]
GT20 (1): SynMEDNS5_01293 [QNJ06017.1]
GT26 (1): SynMEDNS5_00288 [QNJ05043.1]
GT28 (1): SynMEDNS5_02595 [QNJ07283.1]
GT32 (1): SynMEDNS5_00190 [QNJ04952.1]
GT35 (1): SynMEDNS5_00148 [QNJ04912.1]
GT51 (2): SynMEDNS5_01956 [QNJ06665.1]; SynMEDNS5_01393 [QNJ06116.1]
GT81 (1): SynMEDNS5_02729 [QNJ07416.1]
GT119 (2): SynMEDNS5_00472 [QNJ05219.1]; SynMEDNS5_02246 [QNJ06947.1]
GT121 (1): SynMEDNS5_00335 [QNJ05088.1]
GTnc (5): SynMEDNS5_02349 [QNJ07045.1]; SynMEDNS5_00179 [QNJ04942.1]; SynMEDNS5_00165 [QNJ04928.1]; SynMEDNS5_02463 [QNJ07152.1]; SynMEDNS5_00207 [QNJ04968.1]
CE9 (1): SynMEDNS5_02546 [QNJ07234.1]
CE11 (1): SynMEDNS5_02149 [QNJ06852.1]
CBM2 (1): SynMEDNS5_02290 [QNJ06989.1]
CBM2+CBM2 (1): SynMEDNS5_02587 [QNJ07275.1]
CBM2+CBM2+GH18 (1): SynMEDNS5_02289 [QNJ06988.1]
CBM48+GH13 (2): SynMEDNS5_00810 (fragment) [QNJ05538.1]; SynMEDNS5_02121 [QNJ06825.1]
CBM50+CBM50+CBM50 (1): SynMEDNS5_00572 [QNJ05309.1]